Glycolysis in Ceratocystis platani

Class: Carbohydrate degradation. Proteins placed by automatic annotation (unreviewed entries).

Sub-pathway: D-glyceraldehyde 3-phosphate and glycerone phosphate from D-glucose
Step 1 of 4: hexokinase (EC 2.7.1.1). Genes: hxkA_1 (CFO_g3578, A0A0F8B2K4)
  a D-hexose + ATP = a D-hexose 6-phosphate + ADP + H(+) [RHEA:22740]
  D-fructose + ATP = D-fructose 6-phosphate + ADP + H(+) [RHEA:16125]
Step 2 of 4: glucose-6-phosphate isomerase (EC 5.3.1.9). Genes: pgi-1 (CFO_g3224, A0A0F8DEP3)
  alpha-D-glucose 6-phosphate = beta-D-fructose 6-phosphate [RHEA:11816]
Step 3 of 4: 6-phosphofructokinase (EC 2.7.1.11). Genes: pfkA (CFO_g3938, A0A0F8CSK2)
  beta-D-fructose 6-phosphate + ATP = beta-D-fructose 1,6-bisphosphate + ADP + H(+) [RHEA:16109]
Step 4 of 4: fructose-bisphosphate aldolase (EC 4.1.2.13). Genes: fba-1 (CFO_g3598, A0A0F8AZR6)
  beta-D-fructose 1,6-bisphosphate = D-glyceraldehyde 3-phosphate + dihydroxyacetone phosphate [RHEA:14729]

Sub-pathway: D-glyceraldehyde 3-phosphate from glycerone phosphate
Step 1 of 1: triose-phosphate isomerase (EC 5.3.1.1). Genes: tpiA (CFO_g541, A0A0F8D2Z8)
  D-glyceraldehyde 3-phosphate = dihydroxyacetone phosphate [RHEA:18585]

Sub-pathway: pyruvate from D-glyceraldehyde 3-phosphate
Step 1 of 5: glyceraldehyde-3-phosphate dehydrogenase (phosphorylating) (EC 1.2.1.12); glyceraldehyde-3-phosphate dehydrogenase (NAD(P)(+)) (phosphorylating) (EC 1.2.1.59). Genes: GPD (CFO_g399, A0A0F8DN48)
  D-glyceraldehyde 3-phosphate + phosphate + NAD(+) = (2R)-3-phospho-glyceroyl phosphate + NADH + H(+) [RHEA:10300]
Step 3 of 5: phosphoglycerate mutase (2,3-diphosphoglycerate-dependent) (EC 5.4.2.11); phosphoglycerate mutase (2,3-diphosphoglycerate-independent) (EC 5.4.2.12). Genes: gpmI (CFO_g288, A0A0F8B8P7)
  (2R)-2-phosphoglycerate = (2R)-3-phosphoglycerate [RHEA:15901]
Step 4 of 5: phosphopyruvate hydratase (EC 4.2.1.11). Genes: CFO_g2580 (A0A0F8B496)
  (2R)-2-phosphoglycerate = phosphoenolpyruvate + H2O [RHEA:10164]
Step 5 of 5: pyruvate kinase (EC 2.7.1.40). Genes: pki1 (CFO_g1619, A0A0F8B5Y6)
  pyruvate + ATP = phosphoenolpyruvate + ADP + H(+) [RHEA:18157]

Not placed at a step:
Other members. Genes: hxkA_2 (CFO_g3648, A0A0F8CTE1), glkA_2 (CFO_g1716, A0A0F8CZ76), glkA_1 (CFO_g112, A0A0F8DP44)
